# Mannose type O-glycan biosynthesis - Lepisosteus oculatus (spotted gar)
KEGG pathway loc00515
Organism: Lepisosteus oculatus (spotted gar) (Eukaryotes > Animals > Fishes > other Actinopterygii)
The steps and any description are KEGG's general ones. This genome's genes are matched to them by orthology.
Class: Metabolism > Glycan biosynthesis and metabolism

[O-glycan biosynthesis, mannose type (core M3) (module M00872, complete in this genome)]
1. Dolichyl phosphate D-mannose + [Protein]-L-serine => (Man)1 (Ser/Thr)1. Dolichyl phosphate D-mannose + [Protein]-L-serine <=> Dolichyl phosphate + G13027 (R07620, EC 2.4.1.109). Catalysed by dolichyl-phosphate-mannose-protein mannosyltransferase: pomt2 (102688977), pomt1 (102696414).
2. (Man)1 (Ser/Thr)1 => (GlcNAc)1 (Man)1 (Ser/Thr)1. UDP-N-acetyl-D-glucosamine + G13027 <=> UDP + G13087 (R11407, EC 2.4.1.312). Catalysed by protein O-mannose beta-1,4-N-acetylglucosaminyltransferase: pomgnt2 (102697824).
3. (GlcNAc)1 (Man)1 (Ser/Thr)1 => O-mannose core M3. G13087 + UDP-N-acetyl-D-galactosamine <=> O-mannose core M3 + UDP (R12292, EC 2.4.1.313). Catalysed by beta-1,3-N-acetylgalactosaminyltransferase 2: b3galnt2 (102691105).
4. O-mannose core M3 => Phospho-core M3. O-mannose core M3 + ATP <=> Phospho-core M3 + ADP (R12293, EC 2.7.1.183). Catalysed by glycoprotein-mannosyl O6-kinase: pomk (102694538).
5. New starting compound: CTP + D-Ribitol 5-phosphate => CDP-ribitol. CTP + D-Ribitol 5-phosphate <=> Diphosphate + CDP-ribitol (R02921, EC 2.7.7.40). Catalysed by D-ribitol-5-phosphate cytidylyltransferase: crppa (102693365).
6. CDP-ribitol + Phospho-core M3 => (GalNAc)1 (GlcNAc)1 (Man)1 (Rib-ol)1 (P)2 (Ser/Thr)1. Phospho-core M3 + CDP-ribitol <=> G13093 + CMP (R12294, EC 2.7.8.-). Catalysed by fukutin: fktn (102688144).
7. (GalNAc)1 (GlcNAc)1 (Man)1 (Rib-ol)1 (P)2 (Ser/Thr)1 => (GalNAc)1 (GlcNAc)1 (Man)1 (Rib-ol)2 (P)3 (Ser/Thr)1. G13093 + CDP-ribitol <=> G13094 + CMP (R12295, EC 2.7.8.-). Catalysed by fukutin-related protein: fkrp (102690461).
8. (GalNAc)1 (GlcNAc)1 (Man)1 (Rib-ol)2 (P)3 (Ser/Thr)1 => (GalNAc)1 (GlcNAc)1 (Man)1 (Rib-ol)2 (Xyl)1 (P)3 (Ser/Thr)1. UDP-D-xylose + G13094 <=> UDP + G13095 (R12244, EC 2.4.2.61). Catalysed by alpha-dystroglycan beta1,4-xylosyltransferase: rxylt1 (102687159).
9. (GalNAc)1 (GlcNAc)1 (Man)1 (Rib-ol)2 (Xyl)1 (P)3 (Ser/Thr)1 => (GalNAc)1 (GlcA)1 (GlcNAc)1 (Man)1 (Rib-ol)2 (Xyl)1 (P)3 (Ser/Thr)1. G13095 + UDP-D-glucuronate <=> G13096 + UDP (R12296, EC 2.4.1.-). Catalysed by beta-1,4-glucuronyltransferase 1: b4gat1 (102694260).
10. (GalNAc)1 (GlcA)1 (GlcNAc)1 (Man)1 (Rib-ol)2 (Xyl)1 (P)3 (Ser/Thr)1 => (GalNAc)1 (GlcA)1 (GlcNAc)1 (Man)1 (Rib-ol)2 (Xyl)2 (P)3 (Ser/Thr)1. G13096 + UDP-D-xylose <=> G13097 + UDP (R12297, EC 2.4.2.-). Catalysed by glycosyltransferase-like protein LARGE: large2 (102687398), large1 (102693502).
11. (GalNAc)1 (GlcA)1 (GlcNAc)1 (Man)1 (Rib-ol)2 (Xyl)2 (P)3 (Ser/Thr)1 => (GalNAc)1 (GlcA)2 (GlcNAc)1 (Man)1 (Rib-ol)2 (Xyl)2 (P)3 (Ser/Thr)1. G13097 + UDP-D-glucuronate <=> G13098 + UDP (R12298, EC 2.4.1.-). Catalysed by glycosyltransferase-like protein LARGE: large2, large1.

[Further reactions]
  (Man)1 (Ser/Thr)1 => (GlcNAc)1 (Man)1 (Ser/Thr)1. UDP-N-acetyl-D-glucosamine + G13027 <=> UDP + G13026 (R07619, EC 2.4.1.-). Catalysed by beta-1,2-N-acetylglucosaminyltransferase: pomgnt1 (102688386).
  (GlcNAc)1 (Man)1 (Ser/Thr)1 => (GlcNAc)2 (Man)1 (Ser/Thr)1. UDP-N-acetyl-D-glucosamine + G13026 <=> UDP + G13028 (R07621, EC 2.4.1.-). Catalysed by mannosyl alpha-1,6-glycoprotein beta-1,6-N-acetyl-glucosaminyltransferase, isozyme B: mgat5b (102697822).

[Other genes on the map]
  102692597: galactosylgalactosylxylosylprotein 3-beta-glucuronosyltransferase 1-like [K00735; EC 2.4.1.135]
  b3gat1b (102692986): galactosylgalactosylxylosylprotein 3-beta-glucuronosyltransferase 1 isoform X2 [K00735; EC 2.4.1.135]
  st3gal3 (102684544): CMP-N-acetylneuraminate-beta-1,4-galactoside alpha-2,3-sialyltransferase isoform X1 [K00781; EC 2.4.3.6]
  102691696: alpha-(1,3)-fucosyltransferase 9-like isoform X1 [K03663; EC 2.4.1.152]
  fut9a (102694658): alpha-(1,3)-fucosyltransferase 9 [K03663; EC 2.4.1.152]
  107078908: uncharacterized protein LOC107078908 [K03663; EC 2.4.1.152]
  fut4 (102689656): galactoside alpha-1,3-fucosyltransferase 4 [K07632; EC 2.4.1.-]
  102691443: beta-1,4-galactosyltransferase 1-like isoform X1 [K07966; EC 2.4.1.22, 2.4.1.90, 2.4.1.38, 2.4.1.-]
  b4galt1 (107077118): beta-1,4-galactosyltransferase 1 isoform X1 [K07966; EC 2.4.1.22, 2.4.1.90, 2.4.1.38, 2.4.1.-]
  b4galt2 (102695017): beta-1,4-galactosyltransferase 2 [K07967; EC 2.4.1.22, 2.4.1.90, 2.4.1.38, 2.4.1.-]
  102682343: beta-1,4-galactosyltransferase 3-like [K07968; EC 2.4.1.90, 2.4.1.38, 2.4.1.-]
  102692803: beta-1,4-galactosyltransferase 3-like [K07968; EC 2.4.1.90, 2.4.1.38, 2.4.1.-]
  b4galt3 (102696232): beta-1,4-galactosyltransferase 3-like isoform X1 [K07968; EC 2.4.1.90, 2.4.1.38, 2.4.1.-]
  chst10 (102698243): carbohydrate 3-sulfotransferase 10 [K09674; EC 2.8.2.-]
  b3gat2 (102689893): galactosylgalactosylxylosylprotein 3-beta-glucuronosyltransferase 2 isoform X1 [K10157; EC 2.4.1.135]

[Modules complete in this genome]
  O-glycan biosynthesis, mannose type (core M3) (M00872)
